Histidine metabolism - Shewanella zhangzhouensis
KEGG pathway szh00340
Organism: Shewanella zhangzhouensis (Prokaryotes > Bacteria > other Gammaproteobacteria > Shewanella)
Derived from the reference map by orthology, which does not show that the pathway is active here.
Class: Metabolism > Amino acid metabolism

Histidine biosynthesis, PRPP => histidine (module M00026, complete in this genome)
1. 5-Phospho-alpha-D-ribose 1-diphosphate <=> 1-(5-Phospho-D-ribosyl)-ATP. 1-(5-Phospho-D-ribosyl)-ATP + Diphosphate <=> ATP + 5-Phospho-alpha-D-ribose 1-diphosphate (R01071, EC 2.4.2.17). Catalysed by ATP phosphoribosyltransferase: hisG (K0H63_10935).
2. 1-(5-Phospho-D-ribosyl)-ATP => Phosphoribosyl-AMP. 1-(5-Phospho-D-ribosyl)-ATP + H2O <=> Phosphoribosyl-AMP + Diphosphate (R04035, EC 3.6.1.31). Catalysed by phosphoribosyl-AMP cyclohydrolase / phosphoribosyl-ATP pyrophosphohydrolase: K0H63_10970.
3. Phosphoribosyl-AMP => 5-(5-Phospho-D-ribosylaminoformimino)-1-(5-phosphoribosyl)-imidazole-4-carboxamide. Phosphoribosyl-AMP + H2O <=> 5-(5-Phospho-D-ribosylaminoformimino)-1-(5-phosphoribosyl)-imidazole-4-carboxamide (R04037, EC 3.5.4.19). Catalysed by phosphoribosyl-AMP cyclohydrolase / phosphoribosyl-ATP pyrophosphohydrolase: K0H63_10970.
4. 5-(5-Phospho-D-ribosylaminoformimino)-1-(5-phosphoribosyl)-imidazole-4-carboxamide <=> N-(5'-Phospho-D-1'-ribulosylformimino)-5-amino-1-(5''-phospho-D-ribosyl)-4-imidazolecarboxamide (R04640, EC 5.3.1.16). Catalysed by phosphoribosylformimino-5-aminoimidazole carboxamide ribotide isomerase: hisA (K0H63_10960).
5. N-(5'-Phospho-D-1'-ribulosylformimino)-5-amino-1-(5''-phospho-D-ribosyl)-4-imidazolecarboxamide => D-erythro-1-(Imidazol-4-yl)glycerol 3-phosphate. N-(5'-Phospho-D-1'-ribulosylformimino)-5-amino-1-(5''-phospho-D-ribosyl)-4-imidazolecarboxamide + L-Glutamine <=> D-erythro-1-(Imidazol-4-yl)glycerol 3-phosphate + 1-(5'-Phosphoribosyl)-5-amino-4-imidazolecarboxamide + L-Glutamate (R04558, EC 4.3.2.10). Catalysed by imidazole glycerol-phosphate synthase subunit HisF: hisF (K0H63_10965); imidazole glycerol-phosphate synthase subunit HisH: hisH (K0H63_10955).
6. D-erythro-1-(Imidazol-4-yl)glycerol 3-phosphate => 3-(Imidazol-4-yl)-2-oxopropyl phosphate. D-erythro-1-(Imidazol-4-yl)glycerol 3-phosphate <=> 3-(Imidazol-4-yl)-2-oxopropyl phosphate + H2O (R03457, EC 4.2.1.19). Catalysed by imidazoleglycerol-phosphate dehydratase / histidinol-phosphatase: hisB (K0H63_10950).
7. 3-(Imidazol-4-yl)-2-oxopropyl phosphate <=> L-Histidinol phosphate. L-Histidinol phosphate + 2-Oxoglutarate <=> 3-(Imidazol-4-yl)-2-oxopropyl phosphate + L-Glutamate (R03243, EC 2.6.1.9). Catalysed by histidinol-phosphate aminotransferase: hisC (K0H63_10945).
8. L-Histidinol phosphate => L-Histidinol. L-Histidinol phosphate + H2O <=> L-Histidinol + Orthophosphate (R03013, EC 3.1.3.15). Catalysed by imidazoleglycerol-phosphate dehydratase / histidinol-phosphatase: hisB.
9. L-Histidinol => L-Histidinal. L-Histidinol + NAD+ <=> L-Histidinal + NADH + H+ (R03012, EC 1.1.1.23). Catalysed by histidinol dehydrogenase: hisD (K0H63_10940).
10. L-Histidinal => L-Histidine. L-Histidinal + H2O + NAD+ <=> L-Histidine + NADH + H+ (R01163, EC 1.1.1.23). Catalysed by histidinol dehydrogenase: hisD.

Histidine degradation, histidine => N-formiminoglutamate => glutamate (module M00045, complete in this genome)
1. L-Histidine => Urocanate. L-Histidine <=> Urocanate + Ammonia (R01168, EC 4.3.1.3). Catalysed by histidine ammonia-lyase: hutH (K0H63_08755), K0H63_18520.
2. Urocanate => 4-Imidazolone-5-propanoate. 4-Imidazolone-5-propanoate <=> Urocanate + H2O (R02914, EC 4.2.1.49). Catalysed by urocanate hydratase: K0H63_08760.
3. 4-Imidazolone-5-propanoate => N-Formimino-L-glutamate. 4-Imidazolone-5-propanoate + H2O <=> N-Formimino-L-glutamate (R02288, EC 3.5.2.7). Catalysed by imidazolonepropionase: hutI (K0H63_00365).
4. N-Formimino-L-glutamate => N-Formyl-L-glutamate. Reaction R02286. No gene is listed for this step.
5. N-Formyl-L-glutamate => L-Glutamate. Reaction R00525. No gene is listed for this step.
- Alternative to steps 4-5: N-Formimino-L-glutamate => L-Glutamate. N-Formimino-L-glutamate + H2O <=> L-Glutamate + Formamide (R02285, EC 3.5.3.8). Catalysed by formiminoglutamase: K0H63_17505.

Compounds on the reference map, across all species
L-Glutamate; 2-Oxoglutarate; L-Aspartate; 5-Phospho-alpha-D-ribose 1-diphosphate; L-Histidine; Carnosine; Histamine; N-Formimino-L-glutamate; Urocanate; L-Histidinol; N-Formyl-L-aspartate; N-Formyl-L-glutamate; L-Histidinol phosphate; N(pi)-Methyl-L-histidine; beta-Alanyl-N(pi)-methyl-L-histidine; 3-(Imidazol-4-yl)-2-oxopropyl phosphate; L-Histidinal; 1-(5-Phospho-D-ribosyl)-ATP; Phosphoribosyl-AMP; Imidazole-4-acetate; Imidazol-5-yl-pyruvate; N-Formimino-L-aspartate; 4-Imidazolone-5-propanoate; 1-(5-Phosphoribosyl)imidazole-4-acetate; D-erythro-1-(Imidazol-4-yl)glycerol 3-phosphate; 1-(5'-Phosphoribosyl)-5-amino-4-imidazolecarboxamide; 5-(5-Phospho-D-ribosylaminoformimino)-1-(5-phosphoribosyl)-imidazole-4-carboxamide; N-(5'-Phospho-D-1'-ribulosylformimino)-5-amino-1-(5''-phospho-D-ribosyl)-4-imidazolecarboxamide; N-Methylhistamine; Imidazole-4-acetaldehyde; (1-Ribosylimidazole)-4-acetate; 4-Imidazolone-5-acetate; 4-(beta-Acetylaminoethyl)imidazole; Hydantoin-5-propionate; Imidazole lactate; Ergothioneine; Thiourocanic acid; 4-Oxoglutaramate; Hercynine; Methylimidazole acetaldehyde; Methylimidazoleacetic acid; N-Carbamyl-L-glutamate; Isoglutamine; Formylisoglutamine; Dihydrourocanate; S-(Hercyn-2-yl)-L-cysteine S-oxide; gamma-L-Glutamyl-S-(hercyn-2-yl)-L-cysteine S-oxide

Modules complete in this genome
- Histidine biosynthesis, PRPP => histidine (M00026)
- Histidine degradation, histidine => N-formiminoglutamate => glutamate (M00045)

Related pathways
- Pentose phosphate pathway; Purine metabolism; Alanine, aspartate and glutamate metabolism
